Coenzyme A biosynthesis in Helicobacter pylori 26695

Class: Cofactor biosynthesis. Proteins placed by automatic annotation (unreviewed entries).

Sub-pathway: CoA from (R)-pantothenate
Step 3 of 5: phosphopantothenoylcysteine decarboxylase (EC 4.1.1.36); phosphopantothenate--cysteine ligase (CTP) (EC 6.3.2.5). Genes: coaBC (HP_0841, O25512)
  N-[(R)-4-phosphopantothenoyl]-L-cysteine + H(+) = (R)-4'-phosphopantetheine + CO2 [RHEA:16793]
  (R)-4'-phosphopantothenate + L-cysteine + CTP = N-[(R)-4-phosphopantothenoyl]-L-cysteine + CMP + diphosphate + H(+) [RHEA:19397]
